3',5'-cyclic AMP degradation in Phalacrocorax carbo

Class: Purine metabolism. Proteins placed by automatic annotation (unreviewed entries).

Sub-pathway: AMP from 3',5'-cyclic AMP
Step 1 of 1: 3',5'-cyclic-AMP phosphodiesterase (EC 3.1.4.53). Genes: N336_11455 (A0A093QLX0), N336_11874 (A0A093QN93), N336_06720 (A0A093T4Z1)
  3',5'-cyclic AMP + H2O = AMP + H(+) [RHEA:25277]

Not placed at a step:
Other members. Genes: N336_11673 (A0A093R049)
